A KEGG organism pathway
Organism: Burkholderia latens (Prokaryotes > Bacteria > Betaproteobacteria > Burkholderia)
Derived from the reference map by orthology, which does not show that the pathway is active here.

[Reactions]
* epsilon-Caprolactone => 6-Hydroxyhexanoic acid. epsilon-Caprolactone + H2O <=> 6-Hydroxyhexanoic acid (R03751, EC 3.1.1.17). Catalysed by gluconolactonase: WK25_27330.
* 5-Carboxy-2-pentenoyl-CoA => (3S)-3-Hydroxyadipyl-CoA. 5-Carboxy-2-pentenoyl-CoA + H2O <=> (3S)-3-Hydroxyadipyl-CoA (R06942, EC 4.2.1.17). Catalysed by enoyl-CoA hydratase: WK25_00070.
* Cyclohexyl isocyanide => N-Cyclohexylformamide. N-Cyclohexylformamide <=> Cyclohexyl isocyanide + H2O (R05771, EC 4.2.1.103). Catalysed by cyclohexyl-isocyanide hydratase: WK25_12910.
* Cyclohexane => Cyclohexanol. Cyclohexane + Oxygen + NADH + H+ <=> Cyclohexanol + NAD+ + H2O (R06945, EC 1.14.15.3). Catalysed by alkane 1-monooxygenase: WK25_04595.

Name of this pathway: Caprolactam degradation - Burkholderia latens
KEGG pathway blat00930
Class: Metabolism > Xenobiotics biodegradation and metabolism
